Pathway: Nitrotoluene degradation - Marinomonas posidonica
KEGG pathway mpc00633
Organism: Marinomonas posidonica (Prokaryotes > Bacteria > other Gammaproteobacteria > Marinomonas)
Projected from a reference pathway through KEGG orthologs, so not all of it need apply to this organism.
Only part of this genome's gene assignments is listed here.
Class: Metabolism > Xenobiotics biodegradation and metabolism

[Reactions]
2,4-Dinitrotoluene => 4-Methyl-5-nitrocatechol. 2,4-Dinitrotoluene + NADH + Oxygen + H+ <=> 4-Methyl-5-nitrocatechol + NAD+ + Nitrite (R09233, EC 1.14.12.24). Catalysed by naphthalene 1,2-dioxygenase ferredoxin component: Mar181_2359.
